Threonine biosynthesis in Candidatus Uzinura diaspidicola ASNER

Genome GCA_000331975.1 (Bacteroidota); 2 of 3 orthologous groups present.

- ThrB, Homoserine kinase (COG0083; EC 2.7.1.39): ASNER_199 (AGC66956.1, 309 aa)
- ThrC, Threonine synthase (COG0498; EC 4.2.3.1): ASNER_198 (AGC66955.1, 438 aa)
Not found in this genome: SrkA (COG2334)
